MapMan bin: Chromatin organisation > DNA methylation > RNA-independent DNA methylation > regulatory cofactor (ORTH/VIM)
Species: Solanum lycopersicum
Database: MapMan bin assignment (PLAZA 5.0)
Identifier: 12.5.2.3
Parent bin: Chromatin organisation > DNA methylation > RNA-independent DNA methylation

Genes assigned to this bin (2):
- LOC101264121 (E3 ubiquitin-protein ligase ORTHRUS 2)
- Solyc05g023670.3
